A KEGG organism pathway
Organism: Arcanobacterium hippocoleae (Prokaryotes > Bacteria > Actinomycetota > Arcanobacterium)
Genes are placed on KEGG's reference pathway by orthology. The organism may not use every step.
Only part of this genome's gene assignments is listed here.

Reaction sequence 1 (genes listed for only part of it):
1. L-Aspartate => 4-Phospho-L-aspartate. ATP + L-Aspartate <=> ADP + 4-Phospho-L-aspartate (R00480, EC 2.7.2.4). Catalysed by aspartate kinase: RQN30_11020.
2. 4-Phospho-L-aspartate => L-Aspartate 4-semialdehyde. Reaction R02291.
3. L-Aspartate 4-semialdehyde <=> L-Homoserine. Reaction R01773 or R01775.
4. L-Homoserine => O-Phospho-L-homoserine. ATP + L-Homoserine <=> ADP + O-Phospho-L-homoserine (R01771, EC 2.7.1.39). Catalysed by homoserine kinase: thrB (RQN30_11045).
5. O-Phospho-L-homoserine => L-Threonine. O-Phospho-L-homoserine + H2O <=> L-Threonine + Orthophosphate (R01466, EC 4.2.3.1). Catalysed by threonine synthase: RQN30_11040.

Further reactions:
- Glycine <=> L-Serine. 5,10-Methylenetetrahydrofolate + Glycine + H2O <=> Tetrahydrofolate + L-Serine (R00945, EC 2.1.2.1). Catalysed by glycine hydroxymethyltransferase: glyA (RQN30_03565).
- 3-Phosphonooxypyruvate <=> O-Phospho-L-serine. O-Phospho-L-serine + 2-Oxoglutarate <=> 3-Phosphonooxypyruvate + L-Glutamate (R04173, EC 2.6.1.52). Catalysed by phosphoserine aminotransferase: serC (RQN30_12205).
- L-Serine => L-Tryptophan. L-Serine + Indoleglycerol phosphate <=> L-Tryptophan + D-Glyceraldehyde 3-phosphate + H2O (R02722, EC 4.2.1.20). Catalysed by tryptophan synthase alpha chain: trpA (RQN30_03710).
- 2-Phospho-D-glycerate <=> 3-Phospho-D-glycerate (R01518, EC 5.4.2.11). Catalysed by 2,3-bisphosphoglycerate-dependent phosphoglycerate mutase: RQN30_01685.

The pathway described above: Glycine, serine and threonine metabolism - Arcanobacterium hippocoleae
KEGG pathway ahx00260
Class: Metabolism > Amino acid metabolism

Serine is derived from 3-phospho-D-glycerate, an intermediate of glycolysis, and glycine is derived from serine. Threonine is an essential amino acid, which animals cannot synthesize. In bacteria and plants, threonine is derived from aspartate.
